GMP biosynthesis in Streptomyces aquilus

Class: Purine metabolism. Proteins placed by automatic annotation (unreviewed entries).

Sub-pathway: GMP from XMP (L-Gln route)
Step 1 of 1: GMP synthase (glutamine-hydrolyzing) (EC 6.3.5.2). Genes: guaA (EJC51_29640, A0A3S9I6A5)
  XMP + L-glutamine + ATP + H2O = GMP + L-glutamate + AMP + diphosphate + 2 H(+) [RHEA:11680]
